Organism: Chenopodium quinoa
Source: MapMan bin assignment (PLAZA 5.0)

Genes assigned to this bin (2):
- LOC110687997 (mitochondrial import receptor subunit TOM40-1-like)
- LOC110726677 (mitochondrial import receptor subunit TOM40-1-like)

MapMan bin: Protein translocation > mitochondrion > outer mitochondrion membrane TOM translocation system > component Tom40
Identifier: 23.2.1.6
Parent bin: Protein translocation > mitochondrion > outer mitochondrion membrane TOM translocation system
